A KEGG organism pathway
Organism: Tetragenococcus osmophilus (Prokaryotes > Bacteria > Bacilli > Tetragenococcus)
Genes are placed on KEGG's reference pathway by orthology. The organism may not use every step.

[Reactions]
Daidzin => Daidzein. Daidzin + H2O <=> Daidzein + beta-D-Glucose (R13051, EC 3.2.1.21). Catalysed by beta-glucosidase: C7K38_02260, C7K38_02350.
Genistin => Genistein. Genistin + H2O <=> Genistein + beta-D-Glucose (R13052, EC 3.2.1.21). Catalysed by beta-glucosidase: C7K38_02260, C7K38_02350.
Isoquercitrin => Quercetin. Isoquercitrin + H2O <=> Quercetin + beta-D-Glucose (R13065, EC 3.2.1.21). Catalysed by beta-glucosidase: C7K38_02260, C7K38_02350.
Naringenin 7-O-beta-D-glucoside => Naringenin. Naringenin 7-O-beta-D-glucoside + H2O <=> Naringenin + beta-D-Glucose (R13081, EC 3.2.1.21). Catalysed by beta-glucosidase: C7K38_02260, C7K38_02350.

The pathway described above: Degradation of flavonoids - Tetragenococcus osmophilus
KEGG pathway too00946
Class: Metabolism > Biosynthesis of other secondary metabolites
